D-alanine biosynthesis in Georgenia muralis

Class: Amino-acid biosynthesis. Proteins placed by automatic annotation (unreviewed entries).

Sub-pathway: D-alanine from L-alanine
Step 1 of 1: alanine racemase (EC 5.1.1.1). Genes: EDD32_2043 (A0A3N5A2K3)
  L-alanine = D-alanine [RHEA:20249]
